Pathway: Fatty acid degradation - Sediminibacterium planctonicum
KEGG pathway sedt00071
Organism: Sediminibacterium planctonicum (Prokaryotes > Bacteria > Bacteroidota > Sediminibacterium)
Genes are placed on KEGG's reference pathway by orthology. The organism may not use every step.
Class: Metabolism > Lipid metabolism

beta-Oxidation (module M00087, partly present)
Step 1: Palmitoyl-CoA => trans-Hexadec-2-enoyl-CoA. Palmitoyl-CoA + FAD <=> trans-Hexadec-2-enoyl-CoA + FADH2 (R01279, EC 1.3.8.7). Catalysed by acyl-CoA dehydrogenase: TEGAF0_21610.
Step 2: trans-Hexadec-2-enoyl-CoA <=> (S)-3-Hydroxyhexadecanoyl-CoA. Reaction R04738. No gene is listed for this step.
Step 3: (S)-3-Hydroxyhexadecanoyl-CoA <=> 3-Oxopalmitoyl-CoA. (S)-3-Hydroxyhexadecanoyl-CoA + NAD+ <=> 3-Oxopalmitoyl-CoA + NADH + H+ (R04737, EC 1.1.1.35). Catalysed by 3-hydroxyacyl-CoA dehydrogenase: TEGAF0_26520.
Step 4: 3-Oxopalmitoyl-CoA <=> Tetradecanoyl-CoA + Acetyl-CoA. Tetradecanoyl-CoA + Acetyl-CoA <=> CoA + 3-Oxopalmitoyl-CoA (R03991, EC 2.3.1.16). Catalysed by acetyl-CoA acyltransferase: TEGAF0_15450.
Step 5: Tetradecanoyl-CoA => trans-Tetradec-2-enoyl-CoA. Tetradecanoyl-CoA + FAD <=> trans-Tetradec-2-enoyl-CoA + FADH2 (R03990, EC 1.3.8.7). Catalysed by acyl-CoA dehydrogenase: TEGAF0_21610.
Step 6: trans-Tetradec-2-enoyl-CoA <=> (S)-3-Hydroxytetradecanoyl-CoA. Reaction R04740. No gene is listed for this step.
Step 7: (S)-3-Hydroxytetradecanoyl-CoA <=> 3-Oxotetradecanoyl-CoA. (S)-3-Hydroxytetradecanoyl-CoA + NAD+ <=> 3-Oxotetradecanoyl-CoA + NADH (R04739, EC 1.1.1.35). Catalysed by 3-hydroxyacyl-CoA dehydrogenase: TEGAF0_26520.
Step 8: 3-Oxotetradecanoyl-CoA <=> Lauroyl-CoA + Acetyl-CoA. Lauroyl-CoA + Acetyl-CoA <=> CoA + 3-Oxotetradecanoyl-CoA (R03858, EC 2.3.1.16). Catalysed by acetyl-CoA acyltransferase: TEGAF0_15450.
Step 9: Lauroyl-CoA => 2-trans-Dodecenoyl-CoA. Lauroyl-CoA + FAD <=> 2-trans-Dodecenoyl-CoA + FADH2 (R03857, EC 1.3.8.7). Catalysed by acyl-CoA dehydrogenase: TEGAF0_21610.
Step 10: 2-trans-Dodecenoyl-CoA <=> (S)-3-Hydroxydodecanoyl-CoA. Reaction R04170. No gene is listed for this step.
Step 11: (S)-3-Hydroxydodecanoyl-CoA <=> 3-Oxododecanoyl-CoA. (S)-3-Hydroxydodecanoyl-CoA + NAD+ <=> 3-Oxododecanoyl-CoA + NADH + H+ (R04741, EC 1.1.1.35). Catalysed by 3-hydroxyacyl-CoA dehydrogenase: TEGAF0_26520.
Step 12: 3-Oxododecanoyl-CoA <=> Decanoyl-CoA + Acetyl-CoA. Decanoyl-CoA + Acetyl-CoA <=> CoA + 3-Oxododecanoyl-CoA (R04742, EC 2.3.1.16). Catalysed by acetyl-CoA acyltransferase: TEGAF0_15450.
Step 13: Decanoyl-CoA => trans-Dec-2-enoyl-CoA. Decanoyl-CoA + FAD <=> trans-Dec-2-enoyl-CoA + FADH2 (R04754, EC 1.3.8.7). Catalysed by acyl-CoA dehydrogenase: TEGAF0_21610.
Step 14: trans-Dec-2-enoyl-CoA <=> (S)-Hydroxydecanoyl-CoA. Reaction R04744. No gene is listed for this step.
Step 15: (S)-Hydroxydecanoyl-CoA <=> 3-Oxodecanoyl-CoA. (S)-Hydroxydecanoyl-CoA + NAD+ <=> 3-Oxodecanoyl-CoA + NADH + H+ (R04743, EC 1.1.1.35). Catalysed by 3-hydroxyacyl-CoA dehydrogenase: TEGAF0_26520.
Step 16: 3-Oxodecanoyl-CoA <=> Octanoyl-CoA + Acetyl-CoA. Octanoyl-CoA + Acetyl-CoA <=> CoA + 3-Oxodecanoyl-CoA (R03778, EC 2.3.1.16). Catalysed by acetyl-CoA acyltransferase: TEGAF0_15450.
Step 17: Octanoyl-CoA => trans-Oct-2-enoyl-CoA. Octanoyl-CoA + FAD <=> trans-Oct-2-enoyl-CoA + FADH2 (R03777, EC 1.3.8.7). Catalysed by acyl-CoA dehydrogenase: TEGAF0_21610.
Step 18: trans-Oct-2-enoyl-CoA <=> (S)-3-Hydroxyoctanoyl-CoA. Reaction R04746. No gene is listed for this step.
Step 19: (S)-3-Hydroxyoctanoyl-CoA <=> 3-Oxooctanoyl-CoA. (S)-3-Hydroxyoctanoyl-CoA + NAD+ <=> 3-Oxooctanoyl-CoA + NADH + H+ (R04745, EC 1.1.1.35). Catalysed by 3-hydroxyacyl-CoA dehydrogenase: TEGAF0_26520.
Step 20: 3-Oxooctanoyl-CoA <=> Hexanoyl-CoA + Acetyl-CoA. Hexanoyl-CoA + Acetyl-CoA <=> CoA + 3-Oxooctanoyl-CoA (R04747, EC 2.3.1.16). Catalysed by acetyl-CoA acyltransferase: TEGAF0_15450.
Step 21: Hexanoyl-CoA => trans-Hex-2-enoyl-CoA. Hexanoyl-CoA + FAD <=> trans-Hex-2-enoyl-CoA + FADH2 (R04751, EC 1.3.8.7). Catalysed by acyl-CoA dehydrogenase: TEGAF0_21610.
Step 22: trans-Hex-2-enoyl-CoA <=> (S)-Hydroxyhexanoyl-CoA. Reaction R04749. No gene is listed for this step.
Step 23: (S)-Hydroxyhexanoyl-CoA <=> 3-Oxohexanoyl-CoA. (S)-Hydroxyhexanoyl-CoA + NAD+ <=> 3-Oxohexanoyl-CoA + NADH + H+ (R04748, EC 1.1.1.35). Catalysed by 3-hydroxyacyl-CoA dehydrogenase: TEGAF0_26520.
Step 24: 3-Oxohexanoyl-CoA <=> Butanoyl-CoA + Acetyl-CoA. Acetyl-CoA + Butanoyl-CoA <=> CoA + 3-Oxohexanoyl-CoA (R01177, EC 2.3.1.16, 2.3.1.9). Catalysed by acetyl-CoA C-acetyltransferase: TEGAF0_07360; acetyl-CoA acyltransferase: TEGAF0_15450.
Step 25: Butanoyl-CoA => Crotonoyl-CoA. Butanoyl-CoA + FAD <=> FADH2 + Crotonoyl-CoA (R01175, EC 1.3.8.7). Catalysed by acyl-CoA dehydrogenase: TEGAF0_21610.
Step 26: Crotonoyl-CoA <=> (S)-3-Hydroxybutanoyl-CoA. Reaction R03026. No gene is listed for this step.
Step 27: (S)-3-Hydroxybutanoyl-CoA <=> Acetoacetyl-CoA. (S)-3-Hydroxybutanoyl-CoA + NAD+ <=> Acetoacetyl-CoA + NADH + H+ (R01975, EC 1.1.1.35). Catalysed by 3-hydroxyacyl-CoA dehydrogenase: TEGAF0_26520.
Step 28: Acetoacetyl-CoA <=> Acetyl-CoA. 2 Acetyl-CoA <=> CoA + Acetoacetyl-CoA (R00238, EC 2.3.1.16, 2.3.1.9). Catalysed by acetyl-CoA C-acetyltransferase: TEGAF0_07360; acetyl-CoA acyltransferase: TEGAF0_15450.

Further reactions
  Hexadecanoic acid <=> Palmitoyl-CoA. ATP + Hexadecanoic acid + CoA <=> AMP + Palmitoyl-CoA + Diphosphate (R01280, EC 6.2.1.3). Catalysed by long-chain-fatty-acid---CoA ligase: fadD (TEGAF0_17270), TEGAF0_20820.
  Glutaryl-CoA => Crotonoyl-CoA. Glutaryl-CoA + FAD <=> FADH2 + Crotonoyl-CoA + CO2 (R02487, EC 1.3.8.6). Catalysed by glutaryl-CoA dehydrogenase: gcdH (TEGAF0_06830).
  Aldehyde <=> Fatty acid. Aldehyde + NAD+ + H2O <=> Fatty acid + NADH + H+ (R00631, EC 1.2.1.3). Catalysed by aldehyde dehydrogenase (NAD+): TEGAF0_18030.

Modules complete in this genome
  beta-Oxidation, acyl-CoA synthesis (M00086)
